A KEGG organism pathway
Organism: Streptomyces spinosirectus (Prokaryotes > Bacteria > Actinomycetota > Streptomyces)
Genes are placed on KEGG's reference pathway by orthology. The organism may not use every step.

Interactions and regulation (reference wiring, genes placed by orthology)
  Key: -> activation, -| inhibition, => induced expression, =| repressed expression, --- binding, -+- dissociation, ..> indirect effect, -/- lost interaction, ... state change.
  ptsP -> LXH13_29460 [ptsH] (phosphorylation)
  LXH13_29460 [ptsH] -> LXH13_06835 [crr]; LXH13_25200 [nagE]/LXH13_25205 [nagE] (phosphorylation)
  LXH13_06835 [crr] is linked to D-Glucose 6-phosphate (relation type not given)
  LXH13_25200 [nagE]/LXH13_25205 [nagE] is linked to N-Acetyl-D-glucosamine 6-phosphate (relation type not given)
  LXH13_06835 [crr] is linked to Maltose 6'-phosphate/D-Glucose 6-phosphate (relation type not given)
  LXH13_06835 [crr] is linked to Arbutin 6-phosphate/Salicin 6-phosphate/6-Phospho-beta-D-glucosyl-(1,4)-D-glucose (relation type not given)
  LXH13_06835 [crr] is linked to N-Acetylmuramic acid 6-phosphate (relation type not given)
  LXH13_06835 [crr] is linked to alpha,alpha'-Trehalose 6-phosphate (relation type not given)
  LXH13_29460 [ptsH] -> LXH13_23695 [fruA] (phosphorylation)
  D-Glucose is linked to LXH13_06835 [crr] (relation type not given)
  pfkB is linked to beta-D-Fructose 1,6-bisphosphate (relation type not given)
  N-Acetyl-D-glucosamine is linked to LXH13_25200 [nagE]/LXH13_25205 [nagE] (relation type not given)
  Maltose/D-Glucose is linked to LXH13_06835 [crr] (relation type not given)
  Arbutin/Salicin/Cellobiose is linked to LXH13_06835 [crr] (relation type not given)
  alpha,alpha-Trehalose is linked to LXH13_06835 [crr] (relation type not given)
  N-Acetylmuramate is linked to LXH13_06835 [crr] (relation type not given)

Genes
  ptsP (LXH13_06840): phosphoenolpyruvate--protein phosphotransferase [K08483; EC 2.7.3.9]
  LXH13_29460: HPr family phosphocarrier protein [K02784]
  LXH13_06835: PTS glucose transporter subunit IIA [K02777; EC 2.7.1.-]
  LXH13_25200: PTS transporter subunit EIIC [K02804; EC 2.7.1.193]
  LXH13_25205: PTS transporter subunit EIIC [K02804; EC 2.7.1.193]
  LXH13_23695: fructose-specific PTS transporter subunit EIIC [K02770; EC 2.7.1.202]
  pfkB (LXH13_23690): 1-phosphofructokinase [K00882; EC 2.7.1.56]

Name of this pathway: Phosphotransferase system (PTS) - Streptomyces spinosirectus
KEGG pathway sspn02060
Class: Environmental Information Processing > Membrane transport
